Phytohormone action > abscisic acid > biosynthesis > xanthoxin oxidase molybdopterin sulfurase (ABA3)
Prasinoderma coloniale, MapMan bin assignment (PLAZA 5.0)

Identifier: 11.1.1.6
Parent bin: Phytohormone action > abscisic acid > biosynthesis

Genes assigned to this bin (1):
- PRCOL_00000624
